Organism: Candidatus Pelagibacter giovannonii. Proteins placed by automatic annotation (unreviewed entries).

Sub-pathway: (S)-dihydroorotate from bicarbonate
Step 1 of 3: carbamoyl-phosphate synthase (glutamine-hydrolyzing) (EC 6.3.5.5); glutaminase (EC 3.5.1.2). Genes: carA (E5R92_06130, A0A6H1Q4D5)
  hydrogencarbonate + L-glutamine + 2 ATP + H2O = carbamoyl phosphate + L-glutamate + 2 ADP + phosphate + 2 H(+) [RHEA:18633]
  L-glutamine + H2O = L-glutamate + NH4(+) [RHEA:15889]
Step 1 of 3: carbamoyl-phosphate synthase (glutamine-hydrolyzing) (EC 6.3.5.5); carbamoyl-phosphate synthase (ammonia) (EC 6.3.4.16). Genes: carB (E5R92_06125, A0A6H1Q5I9)
  hydrogencarbonate + L-glutamine + 2 ATP + H2O = carbamoyl phosphate + L-glutamate + 2 ADP + phosphate + 2 H(+) [RHEA:18633]
  hydrogencarbonate + NH4(+) + 2 ATP = carbamoyl phosphate + 2 ADP + phosphate + 2 H(+) [RHEA:18029]
Step 2 of 3: aspartate carbamoyltransferase (EC 2.1.3.2). Genes: pyrB (E5R92_00630, A0A6H1Q0F9)
  carbamoyl phosphate + L-aspartate = N-carbamoyl-L-aspartate + phosphate + H(+) [RHEA:20013]

Sub-pathway: orotate from (S)-dihydroorotate (quinone route)
Step 1 of 1: dihydroorotate dehydrogenase (quinone) (EC 1.3.5.2). Genes: E5R92_05275 (A0A6H1Q324)
  (S)-dihydroorotate + a quinone = orotate + a quinol [RHEA:30187]

Sub-pathway: UMP from orotate
Step 1 of 2: orotate phosphoribosyltransferase (EC 2.4.2.10). Genes: pyrE (E5R92_00755, A0A6H1Q084)
  orotidine 5'-phosphate + diphosphate = orotate + 5-phospho-alpha-D-ribose 1-diphosphate [RHEA:10380]

Not placed at a step:
Other members. Genes: pyrF (E5R92_03725, A0A6H1Q276)

Pathway: UMP biosynthesis via de novo pathway (pyrimidine metabolism) in Candidatus Pelagibacter giovannonii.
